Organism: Chondrus crispus
Source: MapMan bin assignment (Mercator4 X4, Ensembl Plants 39)

Genes assigned to this bin (1):
- CHC_T00008486001 (Methylenetetrahydrofolate reductase)

MapMan bin: Coenzyme metabolism > tetrahydrofolate synthesis > tetrahydrofolate (THF) interconversions > 5,10-methylene-THF reductase
Identifier: 7.5.7.4
Parent bin: Coenzyme metabolism > tetrahydrofolate synthesis > tetrahydrofolate (THF) interconversions
